Lipoic acid metabolism - Astur gentilis (Northern goshawk)
KEGG pathway agen00785
Organism: Astur gentilis (Northern goshawk) (Eukaryotes > Animals > Birds > Accipitriformes)
Genes are placed on KEGG's reference pathway by orthology. The organism may not use every step.
Only part of this genome's gene assignments is listed here.
Class: Metabolism > Metabolism of cofactors and vitamins

## Pyruvate oxidation, pyruvate => acetyl-CoA (module M00307, complete in this genome)
Step 1: Pyruvate + Thiamin diphosphate => 2-(alpha-Hydroxyethyl)thiamine diphosphate. Pyruvate + Thiamin diphosphate <=> 2-(alpha-Hydroxyethyl)thiamine diphosphate + CO2 (R00014, EC 1.2.4.1). Catalysed by pyruvate dehydrogenase E1 component subunit alpha: PDHA1 (126053132); pyruvate dehydrogenase E1 component subunit beta: PDHB (126049763).
Step 2: 2-(alpha-Hydroxyethyl)thiamine diphosphate + Enzyme N6-(lipoyl)lysine <=> [Dihydrolipoyllysine-residue acetyltransferase] S-acetyldihydrolipoyllysine + Thiamin diphosphate (R03270, EC 1.2.4.1). Catalysed by pyruvate dehydrogenase E1 component subunit alpha: PDHA1; pyruvate dehydrogenase E1 component subunit beta: PDHB.
Step 3: [Dihydrolipoyllysine-residue acetyltransferase] S-acetyldihydrolipoyllysine => Acetyl-CoA + Enzyme N6-(dihydrolipoyl)lysine. Acetyl-CoA + Enzyme N6-(dihydrolipoyl)lysine <=> CoA + [Dihydrolipoyllysine-residue acetyltransferase] S-acetyldihydrolipoyllysine (R02569, EC 2.3.1.12). Catalysed by pyruvate dehydrogenase E2 component (dihydrolipoyllysine-residue acetyltransferase): DLAT (126038189).
Alternative to steps 1-3: Pyruvate => Acetyl-CoA. Pyruvate + CoA + NAD+ <=> Acetyl-CoA + CO2 + NADH + H+ (R00209, EC 1.2.1.104). Catalysed by pyruvate dehydrogenase E1 component subunit alpha: PDHA1; pyruvate dehydrogenase E1 component subunit beta: PDHB; dihydrolipoyl dehydrogenase: DLD (126044340); pyruvate dehydrogenase E2 component (dihydrolipoyllysine-residue acetyltransferase): DLAT.
Step 4: Enzyme N6-(dihydrolipoyl)lysine <=> Enzyme N6-(lipoyl)lysine. Enzyme N6-(dihydrolipoyl)lysine + NAD+ <=> Enzyme N6-(lipoyl)lysine + NADH + H+ (R07618, EC 1.8.1.4). Catalysed by dihydrolipoyl dehydrogenase: DLD.

## Glycine cleavage system (module M00621, complete in this genome)
Step 1: Glycine + Lipoylprotein <=> [Protein]-S8-aminomethyldihydrolipoyllysine + CO2 (R03425, EC 1.4.4.2). Catalysed by glycine cleavage system P protein (glycine dehydrogenase): GLDC (126035794).
Step 2: [Protein]-S8-aminomethyldihydrolipoyllysine + Tetrahydrofolate <=> Dihydrolipoylprotein + 5,10-Methylenetetrahydrofolate + Ammonia (R04125, EC 2.1.2.10). Catalysed by glycine cleavage system T protein (aminomethyltransferase): AMT (126049836).
Step 3: Dihydrolipoylprotein <=> Lipoylprotein. Dihydrolipoylprotein + NAD+ <=> Lipoylprotein + NADH + H+ (R03815, EC 1.8.1.4). Catalysed by dihydrolipoyl dehydrogenase: DLD.
Step 4: From the substrate of step 2: Glycine + Tetrahydrofolate => Ammonia + 5,10-Methylenetetrahydrofolate. Glycine + Tetrahydrofolate + NAD+ <=> 5,10-Methylenetetrahydrofolate + Ammonia + CO2 + NADH + H+ (R01221, EC 1.4.1.27). Catalysed by glycine cleavage system P protein (glycine dehydrogenase): GLDC; dihydrolipoyl dehydrogenase: DLD; glycine cleavage system T protein (aminomethyltransferase): AMT; glycine cleavage system H protein: GCSH (126041247).

## Lipoic acid biosynthesis, animals and bacteria, octanoyl-ACP => dihydrolipoyl-H => dihydrolipoyl-E2 (module M00883, complete in this genome)
Step 1: Octanoyl-[acp] => [Glycine cleavage system H]-N6-octanoyl-L-lysine. Octanoyl-[acp] + Glycine cleavage system H <=> [Glycine cleavage system H]-N6-octanoyl-L-lysine + Acyl-carrier protein (R12428, EC 2.3.1.181). Catalysed by lipoyl(octanoyl) transferase 2: LIPT2 (126048476).
Step 2: [Glycine cleavage system H]-N6-octanoyl-L-lysine => Dihydrolipoylprotein. [Glycine cleavage system H]-N6-octanoyl-L-lysine + [Fe-S] cluster scaffold protein carrying a [4Fe-4S]2+ cluster + 2 S-Adenosyl-L-methionine + 2 Reduced [2Fe-2S] ferredoxin + 8 H+ <=> Dihydrolipoylprotein + [Fe-S] cluster scaffold protein + 2 Hydrogen sulfide + 4 Fe2+ + 2 L-Methionine + 2 5'-Deoxyadenosine + 2 Oxidized [2Fe-2S] ferredoxin (R12424, EC 2.8.1.8). Catalysed by lipoyl synthase: LIAS (126052388).
Step 3: Dihydrolipoylprotein => Enzyme N6-(dihydrolipoyl)lysine. Dihydrolipoylprotein + Lipoyl-carrier protein E2 <=> Glycine cleavage system H + Enzyme N6-(dihydrolipoyl)lysine (R12432, EC 2.3.1.204). Catalysed by lipoyltransferase 1: LIPT1 (126052997).

## Lipoic acid biosynthesis, plants and bacteria, octanoyl-ACP => dihydrolipoyl-E2/H (module M00881, partly present)
Step 1: Octanoyl-[acp] => [Lipoyl-carrier protein E2]-N6-octanoyl-L-lysine. Octanoyl-[acp] + Lipoyl-carrier protein E2 <=> [Lipoyl-carrier protein E2]-N6-octanoyl-L-lysine + Acyl-carrier protein (R12427, EC 2.3.1.181). Catalysed by lipoyltransferase 1: LIPT1.
Step 2: [Lipoyl-carrier protein E2]-N6-octanoyl-L-lysine => Enzyme N6-(dihydrolipoyl)lysine. [Lipoyl-carrier protein E2]-N6-octanoyl-L-lysine + [Fe-S] cluster scaffold protein carrying a [4Fe-4S]2+ cluster + 2 S-Adenosyl-L-methionine + 2 Reduced [2Fe-2S] ferredoxin + 8 H+ <=> Enzyme N6-(dihydrolipoyl)lysine + [Fe-S] cluster scaffold protein + 2 Hydrogen sulfide + 4 Fe2+ + 2 L-Methionine + 2 5'-Deoxyadenosine + 2 Oxidized [2Fe-2S] ferredoxin (R12423, EC 2.8.1.8). Catalysed by lipoyl synthase: LIAS.
Step 3: From the substrate of step 1: Octanoyl-[acp] => [Glycine cleavage system H]-N6-octanoyl-L-lysine. Reaction R12428 (LIPT2), as in step 1 of module M00883.
Step 4: [Glycine cleavage system H]-N6-octanoyl-L-lysine => Dihydrolipoylprotein. Reaction R12424 (LIAS), as in step 2 of module M00883.

## Further reactions
Links Enzyme N6-(dihydrolipoyl)lysine + 2-Methylpropanoyl-CoA and [Dihydrolipoyllysine-residue (2-methylpropanoyl)transferase] S-(2-methylpropanoyl)dihydrolipoyllysine. 2-Methylpropanoyl-CoA + Enzyme N6-(dihydrolipoyl)lysine <=> CoA + [Dihydrolipoyllysine-residue (2-methylpropanoyl)transferase] S-(2-methylpropanoyl)dihydrolipoyllysine (R02662, EC 2.3.1.168). Catalysed by 2-oxoisovalerate dehydrogenase E2 component (dihydrolipoyl transacylase): DBT (126042282).
Links Enzyme N6-(dihydrolipoyl)lysine + (S)-2-Methylbutanoyl-CoA and [Dihydrolipoyllysine-residue (2-methylpropanoyl)transferase] S-(2-methylbutanoyl)dihydrolipoyllysine. (S)-2-Methylbutanoyl-CoA + Enzyme N6-(dihydrolipoyl)lysine <=> CoA + [Dihydrolipoyllysine-residue (2-methylpropanoyl)transferase] S-(2-methylbutanoyl)dihydrolipoyllysine (R03174, EC 2.3.1.168). Catalysed by 2-oxoisovalerate dehydrogenase E2 component (dihydrolipoyl transacylase): DBT.
Links Enzyme N6-(dihydrolipoyl)lysine + 3-Methylbutanoyl-CoA and [Dihydrolipoyllysine-residue (2-methylpropanoyl)transferase] S-(3-methylbutanoyl)dihydrolipoyllysine. 3-Methylbutanoyl-CoA + Enzyme N6-(dihydrolipoyl)lysine <=> CoA + [Dihydrolipoyllysine-residue (2-methylpropanoyl)transferase] S-(3-methylbutanoyl)dihydrolipoyllysine (R04097, EC 2.3.1.168). Catalysed by 2-oxoisovalerate dehydrogenase E2 component (dihydrolipoyl transacylase): DBT.
2-Oxoglutarate + Thiamin diphosphate => 3-Carboxy-1-hydroxypropyl-ThPP. 2-Oxoglutarate + Thiamin diphosphate <=> 3-Carboxy-1-hydroxypropyl-ThPP + CO2 (R00621, EC 1.2.4.2). Catalysed by 2-oxoglutarate dehydrogenase E1 component: OGDHL (126042519), OGDH (126051483).
3-Carboxy-1-hydroxypropyl-ThPP + Enzyme N6-(lipoyl)lysine <=> [Dihydrolipoyllysine-residue succinyltransferase] S-succinyldihydrolipoyllysine + Thiamin diphosphate (R03316, EC 1.2.4.2). Catalysed by 2-oxoglutarate dehydrogenase E1 component: OGDHL, OGDH.
Links Thiamin diphosphate + 3-Methyl-2-oxobutanoic acid and 2-Methyl-1-hydroxypropyl-ThPP. 3-Methyl-2-oxobutanoic acid + Thiamin diphosphate <=> 2-Methyl-1-hydroxypropyl-ThPP + CO2 (R07599, EC 1.2.4.4). Catalysed by 2-oxoisovalerate dehydrogenase E1 component subunit alpha: BCKDHA (126037483); 2-oxoisovalerate dehydrogenase E1 component subunit beta: BCKDHB (126046103).
Links 2-Methyl-1-hydroxypropyl-ThPP + Enzyme N6-(lipoyl)lysine and Thiamin diphosphate + [Dihydrolipoyllysine-residue (2-methylpropanoyl)transferase] S-(2-methylpropanoyl)dihydrolipoyllysine. 2-Methyl-1-hydroxypropyl-ThPP + Enzyme N6-(lipoyl)lysine <=> [Dihydrolipoyllysine-residue (2-methylpropanoyl)transferase] S-(2-methylpropanoyl)dihydrolipoyllysine + Thiamin diphosphate (R07600, EC 1.2.4.4). Catalysed by 2-oxoisovalerate dehydrogenase E1 component subunit alpha: BCKDHA; 2-oxoisovalerate dehydrogenase E1 component subunit beta: BCKDHB.
Links Thiamin diphosphate + 4-Methyl-2-oxopentanoate and 3-Methyl-1-hydroxybutyl-ThPP. 4-Methyl-2-oxopentanoate + Thiamin diphosphate <=> 3-Methyl-1-hydroxybutyl-ThPP + CO2 (R07601, EC 1.2.4.4). Catalysed by 2-oxoisovalerate dehydrogenase E1 component subunit alpha: BCKDHA; 2-oxoisovalerate dehydrogenase E1 component subunit beta: BCKDHB.
Links 3-Methyl-1-hydroxybutyl-ThPP + Enzyme N6-(lipoyl)lysine and Thiamin diphosphate + [Dihydrolipoyllysine-residue (2-methylpropanoyl)transferase] S-(3-methylbutanoyl)dihydrolipoyllysine. 3-Methyl-1-hydroxybutyl-ThPP + Enzyme N6-(lipoyl)lysine <=> [Dihydrolipoyllysine-residue (2-methylpropanoyl)transferase] S-(3-methylbutanoyl)dihydrolipoyllysine + Thiamin diphosphate (R07602, EC 1.2.4.4). Catalysed by 2-oxoisovalerate dehydrogenase E1 component subunit alpha: BCKDHA; 2-oxoisovalerate dehydrogenase E1 component subunit beta: BCKDHB.
Links Thiamin diphosphate + (S)-3-Methyl-2-oxopentanoic acid and 2-Methyl-1-hydroxybutyl-ThPP. (S)-3-Methyl-2-oxopentanoic acid + Thiamin diphosphate <=> 2-Methyl-1-hydroxybutyl-ThPP + CO2 (R07603, EC 1.2.4.4). Catalysed by 2-oxoisovalerate dehydrogenase E1 component subunit alpha: BCKDHA; 2-oxoisovalerate dehydrogenase E1 component subunit beta: BCKDHB.
Links 2-Methyl-1-hydroxybutyl-ThPP + Enzyme N6-(lipoyl)lysine and Thiamin diphosphate + [Dihydrolipoyllysine-residue (2-methylpropanoyl)transferase] S-(2-methylbutanoyl)dihydrolipoyllysine. 2-Methyl-1-hydroxybutyl-ThPP + Enzyme N6-(lipoyl)lysine <=> [Dihydrolipoyllysine-residue (2-methylpropanoyl)transferase] S-(2-methylbutanoyl)dihydrolipoyllysine + Thiamin diphosphate (R07604, EC 1.2.4.4). Catalysed by 2-oxoisovalerate dehydrogenase E1 component subunit alpha: BCKDHA; 2-oxoisovalerate dehydrogenase E1 component subunit beta: BCKDHB.
Thiamin diphosphate + 2-Oxoadipate => 4-Carboxy-1-hydroxybutyryl-ThPP. 2-Oxoadipate + Thiamin diphosphate <=> 4-Carboxy-1-hydroxybutyryl-ThPP + CO2 (R13166, EC 1.2.4.-). Catalysed by 2-oxoadipate dehydrogenase E1 component: DHTKD1 (126044574).
4-Carboxy-1-hydroxybutyryl-ThPP + Enzyme N6-(lipoyl)lysine <=> [Dihydrolipoyllysine-residue succinyltransferase] S-glutaryldihydrolipoyllysine + Thiamin diphosphate (R13167, EC 1.2.4.-). Catalysed by 2-oxoadipate dehydrogenase E1 component: DHTKD1.
[Dihydrolipoyllysine-residue succinyltransferase] S-glutaryldihydrolipoyllysine => Enzyme N6-(dihydrolipoyl)lysine + Glutaryl-CoA. Glutaryl-CoA + Enzyme N6-(dihydrolipoyl)lysine <=> CoA + [Dihydrolipoyllysine-residue succinyltransferase] S-glutaryldihydrolipoyllysine (R02571, EC 2.3.1.61). Catalysed by 2-oxoglutarate dehydrogenase E2 component (dihydrolipoamide succinyltransferase): DLST (126049236).
[Dihydrolipoyllysine-residue succinyltransferase] S-succinyldihydrolipoyllysine => Succinyl-CoA + Enzyme N6-(dihydrolipoyl)lysine. Succinyl-CoA + Enzyme N6-(dihydrolipoyl)lysine <=> CoA + [Dihydrolipoyllysine-residue succinyltransferase] S-succinyldihydrolipoyllysine (R02570, EC 2.3.1.61). Catalysed by 2-oxoglutarate dehydrogenase E2 component (dihydrolipoamide succinyltransferase): DLST.
Lipoyl-AMP => Enzyme N6-(lipoyl)lysine. Lipoyl-AMP + Lipoyl-carrier protein E2 <=> Enzyme N6-(lipoyl)lysine + AMP (R12450). Catalysed by lipoyltransferase 1: LIPT1.

## Modules complete in this genome
Glycine cleavage system (M00621)
Pyruvate oxidation, pyruvate => acetyl-CoA (M00307)
Lipoic acid biosynthesis, eukaryotes, octanoyl-ACP => dihydrolipoyl-H (M00882)
Lipoic acid biosynthesis, animals and bacteria, octanoyl-ACP => dihydrolipoyl-H => dihydrolipoyl-E2 (M00883)
